L-valine biosynthesis in Candidatus Gallimonas merdigallinarum
Subsystem of Gallimonas_merdigallinarum_corn_gapFilled_adapted (ParkinsonLab/Chicken_microbiome), a genome-scale metabolic model of Candidatus Gallimonas merdigallinarum. It holds 14 reactions and 2 genes.

1. L-Leucine:2-oxoglutarate aminotransferase (rxn00806_c0), EC 2.6.1.6, 2.6.1.42
   2-Oxoglutarate + L-Leucine ⇌ L-Glutamate + 4MOP  (cytosol)

2. L-Valine:2-oxoglutarate aminotransferase (rxn00903_c0), EC 2.6.1.6, 2.6.1.42
   2-Oxoglutarate + L-Valine ⇌ L-Glutamate + 3-Methyl-2-oxobutanoate  (cytosol)

3. L-Isoleucine:2-oxoglutarate aminotransferase (rxn01575_c0), EC 2.6.1.6, 2.6.1.42
   2-Oxoglutarate + L-Isoleucine ⇌ L-Glutamate + 3MOP  (cytosol)

4. 2,3-Dihydroxy-3-methylbutanoate:NADP+ oxidoreductase (isomerizing) (rxn02186_c0), EC 1.1.1.86, 1.1.1.89
   H+ + NADPH + ALCTT → NADP + 2,3-Dihydroxy-isovalerate  (cytosol)
   Genes: k141_239_666_1655

5. 2,3-Dihydroxy-3-methylbutanoate hydro-lyase (rxn00898_c0), EC 4.2.1.9
   2,3-Dihydroxy-isovalerate → H2O + 3-Methyl-2-oxobutanoate  (cytosol)
   Genes: k141_649_1844_552

6. (R)-2,3-Dihydroxy-3-methylbutanoate:NADP+ oxidoreductase (isomerizing) (rxn03068_c0), EC 1.1.1.86, 1.1.1.89
   NADP + 2,3-Dihydroxy-isovalerate ⇌ H+ + NADPH + 2-Oxo-3-hydroxyisovalerate  (cytosol)
   Genes: k141_239_666_1655

7. (S)-2-Acetolactate methylmutase (rxn15511_c0), EC 1.1.1.86, 1.1.1.89
   (2S)-2-hydroxy-2-methyl-3-oxobutanoate ⇌ 2-Oxo-3-hydroxyisovalerate  (cytosol)
   Genes: k141_239_666_1655

8. (S)-2-Aceto-2-hydroxybutanoate:NADP+ oxidoreductase (isomerizing) (rxn03436_c0), EC 1.1.1.86, 1.1.1.89
   2-Aceto-2-hydroxybutanoate ⇌ (R)-3-Hydroxy-3-methyl-2-oxopentanoate  (cytosol)
   Genes: k141_239_666_1655

9. (R)-2,3-Dihydroxy-3-methylpentanoate:NADP+ oxidoreductase (isomerizing) (rxn03435_c0), EC 1.1.1.86, 1.1.1.89
   NADP + 2,3-Dihydroxy-3-methylvalerate ⇌ H+ + NADPH + (R)-3-Hydroxy-3-methyl-2-oxopentanoate  (cytosol)
   Genes: k141_239_666_1655

10. ketol-acid reductoisomerase (2-Acetolactate) (rxn08764_c0), EC 1.1.1.86, 1.1.1.89
   H+ + NADPH + 2-Aceto-2-hydroxybutanoate ⇌ NADP + 2,3-Dihydroxy-3-methylvalerate  (cytosol)
   Genes: k141_239_666_1655

11. (R)-2,3-Dihydroxy-3-methylpentanoate hydro-lyase (rxn03437_c0), EC 4.2.1.9
   2,3-Dihydroxy-3-methylvalerate → H2O + 3MOP  (cytosol)
   Genes: k141_649_1844_552

12. dihydroxy-acid dehydratase (2,3-dihydroxy-3-methylpentanoate) (rxn09889_c0), EC 4.2.1.9
   2,3-Dihydroxy-3-methylvalerate → H2O + (R)-2-Oxo-3-methylpentanoate  (cytosol)
   Genes: k141_649_1844_552

13. (R)-2,3-Dihydroxy-3-methylbutanoate:NADP+ oxidoreductase (isomerizing) (rxn15466_c0), EC 1.1.1.86, 1.1.1.89
   NADP + (2R)-2,3-dihydroxy-3-methylbutanoate ⇌ H+ + NADPH + (2S)-2-hydroxy-2-methyl-3-oxobutanoate  (cytosol)
   Genes: k141_239_666_1655

14. (R)-2,3-Dihydroxy-3-methylbutanoate hydro-lyase (rxn15467_c0), EC 4.2.1.9
   (2R)-2,3-dihydroxy-3-methylbutanoate → H2O + 3-Methyl-2-oxobutanoate  (cytosol)
   Genes: k141_649_1844_552

Genes: k141_649_1844_552, k141_239_666_1655